Protein glycosylation in Syrrhaptes paradoxus

Class: Protein modification. Proteins placed by automatic annotation (unreviewed entries).

Member: alpha-1,3-mannosyl-glycoprotein 2-beta-N-acetylglucosaminyltransferase (EC 2.4.1.101). Genes: Mgat1 (SYRPAR_R13846, A0A7L3B8T3)
  N(4)-(alpha-D-Man-(1->3)-[alpha-D-Man-(1->3)-[alpha-D-Man-(1->6)]-alpha-D-Man-(1->6)]-beta-D-Man-(1->4)-beta-D-GlcNAc-(1->4)-beta-D-GlcNAc)-L-asparaginyl-[protein] (N-glucan mannose isomer 5A1,2) + UDP-N-acetyl-alpha-D-glucosamine = N(4)-{beta-D-GlcNAc-(1->2)-alpha-D-Man-(1->3)-[alpha-D-Man-(1->3)-[alpha-D-Man-(1->6)]-alpha-D-Man-(1->6)]-beta-D-Man-(1->4)-beta-D-GlcNAc-(1->4)-beta-D-GlcNAc}-L-asparaginyl-[protein] + UDP + H(+) [RHEA:11456]
Member: alpha-1,6-mannosyl-glycoprotein 2-beta-N-acetylglucosaminyltransferase (EC 2.4.1.143). Genes: Mgat2 (SYRPAR_R13740, A0A7L3AL65)
  an N(4)-{beta-D-GlcNAc-(1->2)-alpha-D-Man-(1->3)-[alpha-D-Man-(1->6)]-beta-D-Man-(1->4)-beta-D-GlcNAc-(1->4)-beta-D-GlcNAc}-L-asparaginyl-[protein] + UDP-N-acetyl-alpha-D-glucosamine = N(4)-{beta-D-GlcNAc-(1->2)-alpha-D-Man-(1->3)-[beta-D-GlcNAc-(1->2)-alpha-D-Man-(1->6)]-beta-D-Man-(1->4)-beta-D-GlcNAc-(1->4)-beta-D-GlcNAc}-L-asparaginyl-[protein] + UDP + H(+) [RHEA:12941]
Member: UDP-N-acetylglucosamine--dolichyl-phosphate N-acetylglucosaminephosphotransferase (EC 2.7.8.15). Genes: Dpagt1 (SYRPAR_R04131, A0A7L3BCZ5)
  a di-trans,poly-cis-dolichyl phosphate + UDP-N-acetyl-alpha-D-glucosamine = an N-acetyl-alpha-D-glucosaminyl-diphospho-di-trans,poly-cis-dolichol + UMP [RHEA:13289]
Member: dolichyldiphosphatase (EC 3.6.1.43). Genes: Dolpp1 (SYRPAR_R01808, A0A7L3AM09)
  a di-trans,poly-cis-dolichyl diphosphate + H2O = a di-trans,poly-cis-dolichyl phosphate + phosphate + H(+) [RHEA:14385]
Member: xylosylprotein 4-beta-galactosyltransferase (EC 2.4.1.133). Genes: B4galt7 (SYRPAR_R02776, A0A7L3B8S8)
  3-O-(beta-D-xylosyl)-L-seryl-[protein] + UDP-alpha-D-galactose = 3-O-(beta-D-galactosyl-(1->4)-beta-D-xylosyl)-L-seryl-[protein] + UDP + H(+) [RHEA:15297]
Member: N-acetylgalactosaminide beta-1,3-galactosyltransferase (EC 2.4.1.122). Genes: C1galt1 (SYRPAR_R07244, A0A7L3B5T6)
  an N-acetyl-alpha-D-galactosaminyl derivative + UDP-alpha-D-galactose = a beta-D-galactosyl-(1->3)-N-acetyl-alpha-D-galactosaminyl derivative + UDP + H(+) [RHEA:15621]
Member: alpha-1,6-mannosyl-glycoprotein 6-beta-N-acetylglucosaminyltransferase (EC 2.4.1.155). Genes: Mgat5b (SYRPAR_R13203, A0A7L3ACT0), Mgat5 (SYRPAR_R10864, A0A7L3ANB6)
  N(4)-{beta-D-GlcNAc-(1->2)-[beta-D-GlcNAc-(1->4)]-alpha-D-Man-(1->3)-[beta-D-GlcNAc-(1->2)-alpha-D-Man-(1->6)]-beta-D-Man-(1->4)-beta-D-GlcNAc-(1->4)-beta-D-GlcNAc}-L-asparaginyl-[protein] + UDP-N-acetyl-alpha-D-glucosamine = N(4)-{beta-D-GlcNAc-(1->2)-[beta-D-GlcNAc-(1->4)]-alpha-D-Man-(1->3)-[beta-D-GlcNAc-(1->2)-[beta-D-GlcNAc-(1->6)]-alpha-D-Man-(1->6)]-beta-D-Man-(1->4)-beta-D-GlcNAc-(1->4)-beta-D-GlcNAc}-L-asparaginyl-[protein] + UDP + H(+) [RHEA:16921]
Member: N-acetyllactosamine synthase (EC 2.4.1.90). Genes: B4galt4 (SYRPAR_R08578, A0A7L3B414), B4galt1 (SYRPAR_R12692, A0A7L3B8V8)
  N-acetyl-D-glucosamine + UDP-alpha-D-galactose = beta-D-galactosyl-(1->4)-N-acetyl-D-glucosamine + UDP + H(+) [RHEA:17745]
Member: dolichyl-phosphate beta-D-mannosyltransferase (EC 2.4.1.83). Genes: Dpm1 (SYRPAR_R13493, A0A7L3BEQ1)
  a di-trans,poly-cis-dolichyl phosphate + GDP-alpha-D-mannose = a di-trans,poly-cis-dolichyl beta-D-mannosyl phosphate + GDP [RHEA:21184]
Member: dolichyl-diphosphooligosaccharide--protein glycotransferase (EC 2.4.99.18). Genes: Stt3b (SYRPAR_R09237, A0A7L3AHK8), Stt3a (SYRPAR_R11008, A0A7L3ASL4)
  a di-trans,poly-cis-dolichyl diphosphooligosaccharide + L-asparaginyl-[protein] = N(4)-(oligosaccharide-(1->4)-N-acetyl-beta-D-glucosaminyl-(1->4)-N-acetyl-beta-D-glucosaminyl)-L-asparaginyl-[protein] + a di-trans,poly-cis-dolichyl diphosphate + H(+) [RHEA:22980]
Member: galactosylgalactosylxylosylprotein 3-beta-glucuronosyltransferase (EC 2.4.1.135). Genes: B3gat2 (SYRPAR_R12537, A0A7L3B065), B3gat1_0 (SYRPAR_R11111, A0A7L3B0Y0), B3gat1_1 (SYRPAR_R01896, A0A7L3B838)
  3-O-(beta-D-galactosyl-(1->3)-beta-D-galactosyl-(1->4)-beta-D-xylosyl)-L-seryl-[protein] + UDP-alpha-D-glucuronate = 3-O-(beta-D-GlcA-(1->3)-beta-D-Gal-(1->3)-beta-D-Gal-(1->4)-beta-D-Xyl)-L-seryl-[protein] + UDP + H(+) [RHEA:24168]
Member: GDP-Man:Man2GlcNAc2-PP-dolichol alpha-1,6-mannosyltransferase (EC 2.4.1.257); GDP-Man:Man1GlcNAc2-PP-dolichol alpha-1,3-mannosyltransferase (EC 2.4.1.132). Genes: Alg2 (SYRPAR_R04491, A0A7L3AU69)
  an alpha-D-Man-(1->3)-beta-D-Man-(1->4)-beta-D-GlcNAc-(1->4)-alpha-D-GlcNAc-diphospho-di-trans,poly-cis-dolichol + GDP-alpha-D-mannose = an alpha-D-Man-(1->3)-[alpha-D-Man-(1->6)]-beta-D-Man-(1->4)-beta-D-GlcNAc-(1->4)-alpha-D-GlcNAc-diphospho-di-trans,poly-cis-dolichol + GDP + H(+) [RHEA:29519]
  a beta-D-Man-(1->4)-beta-D-GlcNAc-(1->4)-alpha-D-GlcNAc-diphospho-di-trans,poly-cis-dolichol + GDP-alpha-D-mannose = an alpha-D-Man-(1->3)-beta-D-Man-(1->4)-beta-D-GlcNAc-(1->4)-alpha-D-GlcNAc-diphospho-di-trans,poly-cis-dolichol + GDP + H(+) [RHEA:29515]
  a beta-D-Man-(1->4)-beta-D-GlcNAc-(1->4)-alpha-D-GlcNAc-diphospho-di-trans,poly-cis-dolichol + GDP-alpha-D-mannose = an alpha-D-Man-(1->6)-beta-D-Man-(1->4)-beta-D-GlcNAc-(1->4)-alpha-D-GlcNAc-diphospho-di-trans,poly-cis-dolichol + GDP + H(+) [RHEA:79023]
  an alpha-D-Man-(1->6)-beta-D-Man-(1->4)-beta-D-GlcNAc-(1->4)-alpha-D-GlcNAc-diphospho-di-trans,poly-cis-dolichol + GDP-alpha-D-mannose = an alpha-D-Man-(1->3)-[alpha-D-Man-(1->6)]-beta-D-Man-(1->4)-beta-D-GlcNAc-(1->4)-alpha-D-GlcNAc-diphospho-di-trans,poly-cis-dolichol + GDP + H(+) [RHEA:79027]
Member: GDP-Man:Man3GlcNAc2-PP-dolichol alpha-1,2-mannosyltransferase (EC 2.4.1.131). Genes: Alg11 (SYRPAR_R10567, A0A7L3AH20)
  an alpha-D-Man-(1->3)-[alpha-D-Man-(1->6)]-beta-D-Man-(1->4)-beta-D-GlcNAc-(1->4)-alpha-D-GlcNAc-diphospho-di-trans,poly-cis-dolichol + 2 GDP-alpha-D-mannose = an alpha-D-Man-(1->2)-alpha-D-Man-(1->2)-alpha-D-Man-(1->3)-[alpha-D-Man-(1->6)]-beta-D-Man-(1->4)-beta-D-GlcNAc-(1->4)-alpha-D-GlcNAc-diphospho-di-trans,poly-cis-dolichol + 2 GDP + 2 H(+) [RHEA:29523]
Member: dolichyl-P-Man:Man5GlcNAc2-PP-dolichol alpha-1,3-mannosyltransferase (EC 2.4.1.258). Genes: Alg3 (SYRPAR_R11605, A0A7L3AWZ5)
  an alpha-D-Man-(1->2)-alpha-D-Man-(1->2)-alpha-D-Man-(1->3)-[alpha-D-Man-(1->6)]-beta-D-Man-(1->4)-beta-D-GlcNAc-(1->4)-alpha-D-GlcNAc-diphospho-di-trans,poly-cis-dolichol + a di-trans,poly-cis-dolichyl beta-D-mannosyl phosphate = an alpha-D-Man-(1->2)-alpha-D-Man-(1->2)-alpha-D-Man-(1->3)-[alpha-D-Man-(1->3)-alpha-D-Man-(1->6)]-beta-D-Man-(1->4)-beta-D-GlcNAc-(1->4)-alpha-D-GlcNAc-diphospho-di-trans,poly-cis-dolichol + a di-trans,poly-cis-dolichyl phosphate + H(+) [RHEA:29527]
Member: dolichyl-P-Man:Man7GlcNAc2-PP-dolichol alpha-1,6-mannosyltransferase (EC 2.4.1.260). Genes: Alg12 (SYRPAR_R10599, A0A7L3B6S3)
  an alpha-D-Man-(1->2)-alpha-D-Man-(1->2)-alpha-D-Man-(1->3)-[alpha-D-Man-(1->2)-alpha-D-Man-(1->3)-alpha-D-Man-(1->6)]-beta-D-Man-(1->4)-beta-D-GlcNAc-(1->4)-alpha-D-GlcNAc-diphospho-di-trans,poly-cis-dolichol + a di-trans,poly-cis-dolichyl beta-D-mannosyl phosphate = an alpha-D-Man-(1->2)-alpha-D-Man-(1->2)-alpha-D-Man-(1->3)-[alpha-D-Man-(1->2)-alpha-D-Man-(1->3)-[alpha-D-Man-(1->6)]-alpha-D-Man-(1->6)]-beta-D-Man-(1->4)-beta-D-GlcNAc-(1->4)-alpha-D-GlcNAc-diphospho-di-trans,poly-cis-dolichol + a di-trans,poly-cis-dolichyl phosphate + H(+) [RHEA:29535]
Member: glucosylceramide beta-1,4-galactosyltransferase (EC 2.4.1.274). Genes: B4galt5 (SYRPAR_R12894, A0A7L3BEL1)
  a beta-D-glucosyl-(1<->1')-N-acylsphing-4-enine + UDP-alpha-D-galactose = a beta-D-Gal-(1->4)-beta-D-Glc-(1<->1)-Cer(d18:1(4E)) + UDP + H(+) [RHEA:31495]
Member: protein O-mannose beta-1,4-N-acetylglucosaminyltransferase (EC 2.4.1.312). Genes: Pomgnt2 (SYRPAR_R05227, A0A7L3B936)
  3-O-(alpha-D-mannosyl)-L-threonyl-[protein] + UDP-N-acetyl-alpha-D-glucosamine = 3-O-(N-acetyl-beta-D-glucosaminyl-(1->4)-alpha-D-mannosyl)-L-threonyl-[protein] + UDP + H(+) [RHEA:37663]
Member: polypeptide N-acetylgalactosaminyltransferase (EC 2.4.1.41). Genes: Galnt14 (SYRPAR_R11508, A0A7L3AQT9), Galnt10 (SYRPAR_R01418, A0A7L3ARK2), Galnt3 (SYRPAR_R07478, A0A7L3AZQ7), Galnt2 (SYRPAR_R05438, A0A7L3B317), Galnt6 (SYRPAR_R09736, A0A7L3B688), Galnt16 (SYRPAR_R09512, A0A7L3B946), Galnt7 (SYRPAR_R08826, A0A7L3BD10)
  L-threonyl-[protein] + UDP-N-acetyl-alpha-D-galactosamine = a 3-O-[N-acetyl-alpha-D-galactosaminyl]-L-threonyl-[protein] + UDP + H(+) [RHEA:52424]
  L-seryl-[protein] + UDP-N-acetyl-alpha-D-galactosamine = a 3-O-[N-acetyl-alpha-D-galactosaminyl]-L-seryl-[protein] + UDP + H(+) [RHEA:23956]
Member: ditrans,polycis-polyprenyl diphosphate synthase [(2E,6E)-farnesyl diphosphate specific] (EC 2.5.1.87). Genes: Nus1 (SYRPAR_R08812, A0A7L3BEZ7)
  n isopentenyl diphosphate + (2E,6E)-farnesyl diphosphate = a di-trans,poly-cis-polyprenyl diphosphate + n diphosphate [RHEA:53008]
Member: dolichyl-phosphate-mannose--protein mannosyltransferase (EC 2.4.1.109). Genes: Pomt1 (SYRPAR_R03947, A0A7L3AKA9)
  a di-trans,poly-cis-dolichyl beta-D-mannosyl phosphate + L-threonyl-[protein] = 3-O-(alpha-D-mannosyl)-L-threonyl-[protein] + a di-trans,poly-cis-dolichyl phosphate + H(+) [RHEA:53396]
  a di-trans,poly-cis-dolichyl beta-D-mannosyl phosphate + L-seryl-[protein] = 3-O-(alpha-D-mannosyl)-L-seryl-[protein] + a di-trans,poly-cis-dolichyl phosphate + H(+) [RHEA:17377]
Member. Genes: Pomgnt1 (SYRPAR_R11448, A0A7L3BFM8)
  3-O-(alpha-D-mannosyl)-L-threonyl-[protein] + UDP-N-acetyl-alpha-D-glucosamine = 3-O-(N-acetyl-beta-D-glucosaminyl-(1->2)-alpha-D-mannosyl)-L-threonyl-[protein] + UDP + H(+) [RHEA:54128]
Member. Genes: Fut7 (SYRPAR_R11160, A0A7L3AHN2)
  an N-acetyl-alpha-neuraminyl-(2->3)-beta-D-galactosyl-(1->4)-N-acetyl-beta-D-glucosaminyl derivative + GDP-beta-L-fucose = an alpha-Neu5Ac-(2->3)-beta-D-Gal-(1->4)-[alpha-L-Fuc-(1->3)]-beta-D-GlcNAc derivative + GDP + H(+) [RHEA:56076]
Member: 4-galactosyl-N-acetylglucosaminide 3-alpha-L-fucosyltransferase (EC 2.4.1.152). Genes: Fut9 (SYRPAR_R13610, A0A7L3B2P8)
  an N-acetyl-alpha-neuraminyl-(2->3)-beta-D-galactosyl-(1->4)-N-acetyl-beta-D-glucosaminyl derivative + GDP-beta-L-fucose = an alpha-Neu5Ac-(2->3)-beta-D-Gal-(1->4)-[alpha-L-Fuc-(1->3)]-beta-D-GlcNAc derivative + GDP + H(+) [RHEA:56076]
  a beta-D-galactosyl-(1->4)-N-acetyl-beta-D-glucosaminyl derivative + GDP-beta-L-fucose = a beta-D-galactosyl-(1->4)-[alpha-L-fucosyl-(1->3)]-N-acetyl-beta-D-glucosaminyl derivative + GDP + H(+) [RHEA:14257]
  a neolactoside nLc4Cer + GDP-beta-L-fucose = a neolactoside III(3)-alpha-Fuc-nLc4Cer + GDP + H(+) [RHEA:48376]
  an alpha-Neu5Ac-(2->3)-beta-D-Gal-(1->4)-beta-D-GlcNAc-(1->3)-beta-D-Gal-(1->4)-beta-D-GlcNAc derivative + GDP-beta-L-fucose = an alpha-Neu5Ac-(2->3)-beta-D-Gal-(1->4)-beta-D-GlcNAc-(1->3)-beta-D-Gal-(1->4)-[alpha-L-Fuc-(1->3)]-beta-D-GlcNAc derivative + GDP + H(+) [RHEA:68044]
  alpha-D-galactosyl-(1->3)-beta-D-galactosyl-(1->4)-N-acetyl-beta-D-glucosaminyl-(1->3)-beta-D-galactosyl-(1->4)-beta-D-glucosyl-(1<->1')-ceramide + GDP-beta-L-fucose = a neolactoside IV(3)-alpha-Gal,III(3)-alpha-Fuc-nLc4Cer + GDP + H(+) [RHEA:48380]
  an alpha-L-Fuc-(1->2)-beta-D-Gal-(1->4)-beta-D-GlcNAc derivative + GDP-beta-L-fucose = an alpha-L-Fuc-(1->2)-beta-D-Gal-(1->4)-[alpha-L-Fuc-(1->3)]-beta-D-GlcNAc derivative + GDP + H(+) [RHEA:77191]
  alpha-N-glycoloylneuraminosyl-(2->3)-beta-D-galactosyl-(1->4)-N-acetyl-beta-D-glucosaminyl-(1->3)-beta-D-galactosyl-(1->4)-N-acetyl-beta-D-glucosaminyl-(1->3)-beta-D-galactosyl-(1->4)-beta-D-glucosyl-(1<->1')-ceramide + GDP-beta-L-fucose = alpha-N-glycoloylneuraminosyl-(2->3)-beta-D-galactosyl-(1->4)-N-acetyl-beta-D-glucosaminyl-(1->3)-beta-D-galactosyl-(1->4)-[alpha-L-fucosyl-(1->3)]-N-acetyl-beta-D-glucosaminyl-(1->3)-beta-D-galactosyl-(1->4)-beta-D-glucosyl-(1<->1')-ceramide + GDP + H(+) [RHEA:48388]
  beta-D-Gal-(1->4)-beta-D-GlcNAc-(1->3)-beta-D-Gal-(1->4)-D-Glc + GDP-beta-L-fucose = beta-D-Gal-(1->4)-[alpha-L-Fuc-(1->3)]-beta-D-GlcNAc-(1->3)-beta-D-Gal-(1->4)-D-Glc + GDP + H(+) [RHEA:77187]
Member: 4-galactosyl-N-acetylglucosaminide 3-alpha-L-fucosyltransferase (EC 2.4.1.152); 3-galactosyl-N-acetylglucosaminide 4-alpha-L-fucosyltransferase (EC 2.4.1.65). Genes: Fut6 (SYRPAR_R10291, A0A7L3AW90)
  an N-acetyl-alpha-neuraminyl-(2->3)-beta-D-galactosyl-(1->4)-N-acetyl-beta-D-glucosaminyl derivative + GDP-beta-L-fucose = an alpha-Neu5Ac-(2->3)-beta-D-Gal-(1->4)-[alpha-L-Fuc-(1->3)]-beta-D-GlcNAc derivative + GDP + H(+) [RHEA:56076]
  a beta-D-galactosyl-(1->4)-N-acetyl-beta-D-glucosaminyl derivative + GDP-beta-L-fucose = a beta-D-galactosyl-(1->4)-[alpha-L-fucosyl-(1->3)]-N-acetyl-beta-D-glucosaminyl derivative + GDP + H(+) [RHEA:14257]
  an alpha-Neu5Ac-(2->3)-beta-D-Gal-(1->4)-beta-D-GlcNAc-(1->3)-beta-D-Gal-(1->4)-[alpha-L-Fuc-(1->3)]-beta-D-GlcNAc derivative + GDP-beta-L-fucose = an alpha-Neu5Ac-(2->3)-beta-D-Gal-(1->4)-[alpha-L-Fuc-(1->3)]-beta-D-GlcNAc-(1->3)-beta-D-Gal-(1->4)-[alpha-L-Fuc-(1->3)]-beta-D-GlcNAc derivative + GDP + H(+) [RHEA:52864]
  beta-D-galactosyl-(1->4)-N-acetyl-D-glucosamine + GDP-beta-L-fucose = beta-D-galactosyl-(1->4)-[alpha-L-fucosyl-(1->3)]-N-acetyl-D-glucosamine + GDP + H(+) [RHEA:62824]
  a beta-D-galactosyl-(1->3)-N-acetyl-beta-D-glucosaminyl derivative + GDP-beta-L-fucose = a beta-D-galactosyl-(1->3)-[alpha-L-fucosyl-(1->4)]-N-acetyl-beta-D-glucosaminyl derivative + GDP + H(+) [RHEA:23628]
  an alpha-Neu5Ac-(2->3)-beta-D-Gal-(1->3)-D-GlcNAc derivative + GDP-beta-L-fucose = an alpha-Neu5Ac-(2->3)-beta-D-Gal-(1->3)-[alpha-L-Fuc-(1->4)]-beta-D-GlcNAc derivative + GDP + H(+) [RHEA:62904]
Member: 4-galactosyl-N-acetylglucosaminide 3-alpha-L-fucosyltransferase (EC 2.4.1.152). Genes: Fut4 (SYRPAR_R01480, A0A7L3ANR5)
  an N-acetyl-alpha-neuraminyl-(2->3)-beta-D-galactosyl-(1->4)-N-acetyl-beta-D-glucosaminyl derivative + GDP-beta-L-fucose = an alpha-Neu5Ac-(2->3)-beta-D-Gal-(1->4)-[alpha-L-Fuc-(1->3)]-beta-D-GlcNAc derivative + GDP + H(+) [RHEA:56076]
  a beta-D-galactosyl-(1->4)-N-acetyl-beta-D-glucosaminyl derivative + GDP-beta-L-fucose = a beta-D-galactosyl-(1->4)-[alpha-L-fucosyl-(1->3)]-N-acetyl-beta-D-glucosaminyl derivative + GDP + H(+) [RHEA:14257]
  an alpha-Neu5Ac-(2->3)-beta-D-Gal-(1->4)-beta-D-GlcNAc-(1->3)-beta-D-Gal-(1->4)-beta-D-GlcNAc derivative + GDP-beta-L-fucose = an alpha-Neu5Ac-(2->3)-beta-D-Gal-(1->4)-beta-D-GlcNAc-(1->3)-beta-D-Gal-(1->4)-[alpha-L-Fuc-(1->3)]-beta-D-GlcNAc derivative + GDP + H(+) [RHEA:68044]
  an alpha-Neu5Ac-(2->3)-beta-D-Gal-(1->4)-beta-D-GlcNAc6S derivative + GDP-beta-L-fucose = an alpha-Neu5Ac-(2->3)-beta-D-Gal-(1->4)-[alpha-L-Fuc-(1->3)]-beta-D-GlcNAc6S derivative + GDP + H(+) [RHEA:62004]
Member: peptide-O-fucosyltransferase (EC 2.4.1.221). Genes: Pofut1 (SYRPAR_R04416, A0A7L3AC05), Fut11 (SYRPAR_R08326, A0A7L3ACU1)
  L-seryl-[protein] + GDP-beta-L-fucose = 3-O-(alpha-L-fucosyl)-L-seryl-[protein] + GDP + H(+) [RHEA:63644]
  L-threonyl-[protein] + GDP-beta-L-fucose = 3-O-(alpha-L-fucosyl)-L-threonyl-[protein] + GDP + H(+) [RHEA:70491]
Member: peptide-O-fucosyltransferase (EC 2.4.1.221). Genes: Fut10 (SYRPAR_R03750, A0A7L3B901)
  L-threonyl-[protein] + GDP-beta-L-fucose = 3-O-(alpha-L-fucosyl)-L-threonyl-[protein] + GDP + H(+) [RHEA:70491]
  L-seryl-[protein] + GDP-beta-L-fucose = 3-O-(alpha-L-fucosyl)-L-seryl-[protein] + GDP + H(+) [RHEA:63644]
Member: polyprenal reductase (EC 1.3.1.94); 3-oxo-5alpha-steroid 4-dehydrogenase (NADP(+)) (EC 1.3.1.22). Genes: Srd5a3 (SYRPAR_R06195, A0A7L3B1T8)
  a di-trans,poly-cis-dolichal + NADP(+) = a di-trans,poly-cis-polyprenal + NADPH + H(+) [RHEA:80727]
  17beta-hydroxy-5alpha-androstan-3-one + NADP(+) = testosterone + NADPH + H(+) [RHEA:50820]
  a 3-oxo-5alpha-steroid + NADP(+) = a 3-oxo-Delta(4)-steroid + NADPH + H(+) [RHEA:54384]
  androst-4-ene-3,17-dione + NADPH + H(+) = 5alpha-androstan-3,17-dione + NADP(+) [RHEA:50816]
Other members. Genes: Ddost_0 (SYRPAR_R03073, A0A7L3ACR4), Ostc (SYRPAR_R07553, A0A7L3AD92), Ogt (SYRPAR_R11936, A0A7L3AE41), Ddost_1 (SYRPAR_R14007, A0A7L3AF60), Rpn1 (SYRPAR_R05169, A0A7L3AG45), Dpm3 (SYRPAR_R13838, A0A7L3AGK3), Galnt13 (SYRPAR_R05537, A0A7L3AK14), Galnt4 (SYRPAR_R13657, A0A7L3AK28), Galnt9 (SYRPAR_R11779, A0A7L3AK56), Alg9 (SYRPAR_R03010, A0A7L3AMF8), Dad1 (SYRPAR_R03653, A0A7L3AQ85), Pomt2 (SYRPAR_R11152, A0A7L3AUK7), Tmtc1 (SYRPAR_R01344, A0A7L3AXA1), Magt1 (SYRPAR_R01976, A0A7L3AYH3), B4galt3_1 (SYRPAR_R11110, A0A7L3B128), Rpn2 (SYRPAR_R03853, A0A7L3B2H9), Dpm2 (SYRPAR_R01888, A0A7L3B421), Ext1 (SYRPAR_R09305, A0A7L3B536), B4galt2 (SYRPAR_R11019, A0A7L3BAP4), Tusc3 (SYRPAR_R02226, A0A7L3BHQ2)
